# Pyruvate metabolism - Argopecten irradians (bay scallop)
KEGG pathway airr00620
Organism: Argopecten irradians (bay scallop) (Eukaryotes > Animals > other Protostomes > Mollusks)
Genes are placed on KEGG's reference pathway by orthology. The organism may not use every step.
Class: Metabolism > Carbohydrate metabolism

## Pyruvate oxidation, pyruvate => acetyl-CoA (module M00307, complete in this genome)
1) Pyruvate + Thiamin diphosphate => 2-(alpha-Hydroxyethyl)thiamine diphosphate. Pyruvate + Thiamin diphosphate <=> 2-(alpha-Hydroxyethyl)thiamine diphosphate + CO2 (R00014, EC 1.2.4.1). Catalysed by pyruvate dehydrogenase E1 component subunit alpha: 138323465; pyruvate dehydrogenase E1 component subunit beta: 138304734.
2) 2-(alpha-Hydroxyethyl)thiamine diphosphate + Enzyme N6-(lipoyl)lysine <=> [Dihydrolipoyllysine-residue acetyltransferase] S-acetyldihydrolipoyllysine + Thiamin diphosphate (R03270, EC 1.2.4.1). Catalysed by pyruvate dehydrogenase E1 component subunit alpha: 138323465; pyruvate dehydrogenase E1 component subunit beta: 138304734.
3) [Dihydrolipoyllysine-residue acetyltransferase] S-acetyldihydrolipoyllysine <=> Acetyl-CoA + Enzyme N6-(dihydrolipoyl)lysine. Acetyl-CoA + Enzyme N6-(dihydrolipoyl)lysine <=> CoA + [Dihydrolipoyllysine-residue acetyltransferase] S-acetyldihydrolipoyllysine (R02569, EC 2.3.1.12). Catalysed by pyruvate dehydrogenase E2 component (dihydrolipoyllysine-residue acetyltransferase): 138309330.
* Alternative to steps 1-3: Pyruvate => Acetyl-CoA. Pyruvate + CoA + NAD+ <=> Acetyl-CoA + CO2 + NADH + H+ (R00209, EC 1.2.1.104). Catalysed by pyruvate dehydrogenase E1 component subunit alpha: 138323465; pyruvate dehydrogenase E1 component subunit beta: 138304734; dihydrolipoyl dehydrogenase: 138336859; pyruvate dehydrogenase E2 component (dihydrolipoyllysine-residue acetyltransferase): 138309330.
4) Enzyme N6-(dihydrolipoyl)lysine <=> Enzyme N6-(lipoyl)lysine. Enzyme N6-(dihydrolipoyl)lysine + NAD+ <=> Enzyme N6-(lipoyl)lysine + NADH + H+ (R07618, EC 1.8.1.4). Catalysed by dihydrolipoyl dehydrogenase: 138336859.

## Further reactions
* (S)-Malate <=> Pyruvate + CO2. (S)-Malate + NADP+ <=> Pyruvate + CO2 + NADPH + H+ (R00216, EC 1.1.1.40). Catalysed by malate dehydrogenase (oxaloacetate-decarboxylating)(NADP+): 138325997, 138333493.
* Oxaloacetate <=> (S)-Malate. (S)-Malate + NAD+ <=> Oxaloacetate + NADH + H+ (R00342, EC 1.1.1.37). Catalysed by malate dehydrogenase: 138319328; malate dehydrogenase: 138332230.
* Phosphoenolpyruvate => Pyruvate. ATP + Pyruvate <=> ADP + Phosphoenolpyruvate (R00200, EC 2.7.1.40). Catalysed by pyruvate kinase: 138305549.
* Acetyl phosphate => Acetate. Acetyl phosphate + H2O <=> Acetate + Orthophosphate (R00317, EC 3.6.1.7). Catalysed by acylphosphatase: 138318610, 138318700.
* Acetate <=> Acetyl adenylate. ATP + Acetate <=> Diphosphate + Acetyl adenylate (R00316, EC 6.2.1.1). Catalysed by acetyl-CoA synthetase: 138319134, 138325966.
* Acetyl adenylate <=> Acetyl-CoA. Acetyl adenylate + CoA <=> AMP + Acetyl-CoA (R00236, EC 6.2.1.1). Catalysed by acetyl-CoA synthetase: 138319134, 138325966.
* Acetyl-CoA => Acetoacetyl-CoA. 2 Acetyl-CoA <=> CoA + Acetoacetyl-CoA (R00238, EC 2.3.1.9). Catalysed by acetyl-CoA C-acetyltransferase: 138328158, 138336692.
* Pyruvate => Oxaloacetate. ATP + Pyruvate + HCO3- <=> ADP + Orthophosphate + Oxaloacetate (R00344, EC 6.4.1.1). Catalysed by pyruvate carboxylase: 138318288.
* Acetyl-CoA => Malonyl-CoA. ATP + Acetyl-CoA + HCO3- <=> ADP + Orthophosphate + Malonyl-CoA (R00742, EC 6.4.1.2). Catalysed by acetyl-CoA carboxylase / biotin carboxylase 1: 138331435.
* (R)-Lactate => Pyruvate. (R)-Lactate + 2 Ferricytochrome c <=> Pyruvate + 2 Ferrocytochrome c + 2 H+ (R00197, EC 1.1.2.4). Catalysed by D-lactate dehydrogenase (cytochrome): 138316218.
* Phosphoenolpyruvate => Pyruvate. Nucleoside triphosphate + Pyruvate <=> NDP + Phosphoenolpyruvate (R02320, EC 2.7.1.40). Catalysed by pyruvate kinase: 138305549.
* Oxaloacetate <=> Phosphoenolpyruvate. GTP + Oxaloacetate <=> GDP + Phosphoenolpyruvate + CO2 (R00431, EC 4.1.1.32). Catalysed by phosphoenolpyruvate carboxykinase (GTP): 138315771.
* Oxaloacetate <=> Phosphoenolpyruvate. ITP + Oxaloacetate <=> IDP + Phosphoenolpyruvate + CO2 (R00726, EC 4.1.1.32). Catalysed by phosphoenolpyruvate carboxykinase (GTP): 138315771.
* (S)-Malate <=> Fumarate. (S)-Malate <=> Fumarate + H2O (R01082, EC 4.2.1.2). Catalysed by fumarate hydratase, class I: 138318799.
* Ethanol <=> Acetaldehyde. Ethanol + NADP+ <=> Acetaldehyde + NADPH + H+ (R00746, EC 1.1.1.2). Catalysed by alcohol dehydrogenase (NADP+): 138307370.
* Acetaldehyde <=> Acetate. Acetaldehyde + NAD+ + H2O <=> Acetate + NADH + H+ (R00710, EC 1.2.1.3). Catalysed by aldehyde dehydrogenase (NAD+): 138329596, 138333342, 138333717, 138333905, 138336197; aldehyde dehydrogenase family 9 member A1: 138314650; aldehyde dehydrogenase family 7 member A1: 138333733.
* Ethanol <=> Acetaldehyde. Ethanol + NAD+ <=> Acetaldehyde + NADH + H+ (R00754, EC 1.1.1.1). Catalysed by S-(hydroxymethyl)glutathione dehydrogenase / alcohol dehydrogenase: 138323401.
* (R)-S-Lactoylglutathione => (R)-Lactate. (R)-S-Lactoylglutathione + H2O <=> Glutathione + (R)-Lactate (R01736, EC 3.1.2.6). Catalysed by hydroxyacylglutathione hydrolase: 138314898.
* (R)-Lactaldehyde <=> Methylglyoxal. (R)-Lactaldehyde + NAD+ <=> Methylglyoxal + NADH + H+ (R02527, EC 1.1.1.79). Catalysed by glyoxylate/hydroxypyruvate reductase: 138310285, 138314794, 138314802, 138327127, 138328030, 138328335.
* (R)-S-Lactoylglutathione <=> Methylglyoxal. (R)-S-Lactoylglutathione <=> Glutathione + Methylglyoxal (R02530, EC 4.4.1.5). Catalysed by lactoylglutathione lyase: 138318885.

## Other genes on the map
* 138329583: pyruvate dehydrogenase protein X component, mitochondrial-like [K13997]
* 138335291: oxaloacetate tautomerase fahd2, mitochondrial-like [K29029; EC 5.3.2.2]

## Modules complete in this genome
* Pyruvate oxidation, pyruvate => acetyl-CoA (M00307)
